NSUN2: predicted functional interactions
Reactome functional interaction network. Organism: Homo sapiens.

- NSUN2 has a predicted functional interaction (classifier score) with AARS1 (0.88), ANLN (0.88), CALR (0.93), CAND1 (0.88), EFTUD2 (0.95), FBL (0.90), GSK3B (0.89), HDAC2 (0.92), HSPA8 (0.93), METTL1 (0.93), OSGEP (0.91), PUS7 (0.97), RRP1B (0.94), SSB (0.96), THG1L (0.91), TRMT1 (0.92), URM1 (0.92), WDR4 (0.91).